External stimuli response > light > UV-A/blue light > phototropin-mediated photoperception > phototropin signalling factor (PKS)
Zea mays, MapMan bin assignment (MapMan store resource 537)

Identifier: 26.1.2.2.3
Parent bin: External stimuli response > light > UV-A/blue light > phototropin-mediated photoperception

Genes assigned to this bin (3):
- Zm00001d037834
- LOC103626223 (protein PHYTOCHROME KINASE SUBSTRATE 1)
- LOC100277616 (uncharacterized LOC100277616)
